Coenzyme metabolism > lipoic acid biosynthesis
Triticum aestivum, MapMan bin assignment (PLAZA 5.0)

Identifier: 7.15
Parent bin: Coenzyme metabolism
Child terms with annotated genes: Coenzyme metabolism > lipoic acid biosynthesis > lipoate synthase (3); Coenzyme metabolism > lipoic acid biosynthesis > lipoyltransferase (8)

Coenzyme metabolism > lipoic acid biosynthesis > lipoate synthase (3):
- LOC123045637 (lipoyl synthase, mitochondrial)
- LOC123053495 (lipoyl synthase, mitochondrial)
- LOC123189401 (lipoyl synthase, mitochondrial)

Coenzyme metabolism > lipoic acid biosynthesis > lipoyltransferase (8):
LOC123069013 LOC123102350 LOC123119533 TraesCS3D03G0254300 TraesCS4A03G0271100 TraesCS4B03G0496900 TraesCS4D03G0441700 TraesCS5B03G0171500
